EMBL GEMs Legionella saoudiensis LH SWC: Methionine Metabolism
Organism: Legionella saoudiensis LH SWC
15 reactions and 5 genes.
The model file names no subsystems; reactions are grouped by the subsystem or pathway that their identifiers have in BiGG, VMH, KEGG or MetaCyc, so a group may be only a fragment of its pathway.

1. Adenosylhomocysteinase, EC 3.3.1.1
   S-Adenosyl-L-homocysteine + H2O <=> Adenosine + L-Homocysteine  (cytosol)
   Genes: WP_058535762.1

2. Cystathionine beta synthase, EC 4.2.1.22
   L-Homocysteine + L-Serine => L-Cystathionine + H2O  (cytosol)
   Genes: WP_058534149.1

3. Cystathionine g lyase, EC 4.4.1.1
   L-Cystathionine + H2O => 2-Oxobutanoate + L-Cysteine + Ammonium  (cytosol)
   Genes: WP_058534589.1

4. Metb1, EC 2.5.1.48
   L-Cysteine + O Acetyl L homoserine => Acetate + L-Cystathionine + H+  (cytosol)
   Genes: WP_058534589.1

5. O-succinylhomoserine lyase (L-cysteine), EC 2.5.1.48
   L-Cysteine + O-Succinyl-L-homoserine => L-Cystathionine + H+ + Succinate  (cytosol)
   Genes: WP_058534589.1

6. Homoserine O trans acetylase, EC 2.3.1.31
   Acetyl-CoA + L-Homoserine <=> CoA + O Acetyl L homoserine  (cytosol)

7. O acetylhomoserine  thiol  lyase, EC 2.5.1.49
   Hydrogen sulfide + O Acetyl L homoserine => Acetate + H+ + L-Homocysteine  (cytosol)
   Genes: WP_058534589.1

8. Homoserine O-succinyltransferase, EC 2.3.1.46
   L-Homoserine + Succinyl-CoA => CoA + O-Succinyl-L-homoserine  (cytosol)

9. O-succinylhomoserine lyase (H2S), EC 2.5.1.48
   Hydrogen sulfide + O-Succinyl-L-homoserine => H+ + L-Homocysteine + Succinate  (cytosol)
   Genes: WP_058534589.1

10. O succinylhomoserine lyase  elimination   reversible, EC 4.2.99.9
   H2O + O-Succinyl-L-homoserine => 2-Oxobutanoate + H+ + Ammonium + Succinate  (cytosol)
   Genes: WP_058534589.1

11. Methionine adenosyltransferase, EC 2.5.1.6
   ATP + H2O + L-Methionine => S-Adenosyl-L-methionine + Phosphate + Diphosphate  (cytosol)
   Genes: WP_058535763.1

12. Methionine oxidation (spontaneous)
   Hydrogen peroxide + L-Methionine => H2O + L-Methionine Sulfoxide  (cytosol)
   Genes: none (spontaneous)

13. L-methionine-S-oxide reductase, EC 1.8.4.14
   L-Methionine Sulfoxide + Reduced thioredoxin => H2O + L-Methionine + Oxidized thioredoxin  (cytosol)
   Genes: WP_058534126.1

14. Methionine oxidation 2 (spontaneous)
   Hydrogen peroxide + L-Methionine => H2O + L-methionine-R-sulfoxide  (cytosol)
   Genes: none (spontaneous)

15. L-methionine-R-sulfoxide reductase, EC 1.8.4.14
   L-methionine-R-sulfoxide + Reduced thioredoxin => H2O + L-Methionine + Oxidized thioredoxin  (cytosol)
   Genes: WP_058534126.1